Organism: Manihot esculenta
Source: MapMan bin assignment (MapMan store resource 540)

Voltage-gated calcium cation channel (1):
LOC110629098

Voltage-gated potassium cation channel (12):
- LOC110599841 (potassium channel AKT1)
- LOC110601603 (potassium channel KAT1)
- LOC110603019 (potassium channel KAT3)
- LOC110603476 (potassium channel AKT6)
- LOC110605197 (potassium channel KAT1)
- LOC110608467 (potassium channel SKOR)
- LOC110610962 (potassium channel AKT1)
- LOC110617102 (potassium channel AKT1-like)
- LOC110617426 (potassium channel SKOR)
- LOC110619342 (potassium channel SKOR)
- LOC110619492 (potassium channel AKT2/3)
- LOC110624746 (potassium channel AKT2/3)

Voltage-gated potassium cation channel (9):
LOC110600902, LOC110601728, LOC110605442, LOC110611377, LOC110614657, LOC110619479, LOC110621715, LOC110622025, LOC122721223

Cyclic nucleotide-gated cation channel (23):
- LOC110617264 (probable cyclic nucleotide-gated ion channel 5)
- LOC110614024 (protein CNGC15b)
- LOC110627067 (putative cyclic nucleotide-gated ion channel 7)
- manes.18g145700
- manes.01g099300
- LOC110610162 (cyclic nucleotide-gated ion channel 2)
- LOC110614632 (cyclic nucleotide-gated ion channel 1)
- LOC110614387 (cyclic nucleotide-gated ion channel 1)
- LOC110616517 (cyclic nucleotide-gated ion channel 1)
- LOC110613636 (protein CNGC15b)
- LOC110625964 (protein CNGC15b)
- LOC110611291 (probable cyclic nucleotide-gated ion channel 14)
- LOC110613637 (protein CNGC15b)
- LOC110612943 (protein CNGC15b)
- manes.06g029600
- LOC110620886 (protein CNGC15b)
- LOC110601546 (cyclic nucleotide-gated ion channel 4)
- manes.06g029500
- LOC110605052 (cyclic nucleotide-gated ion channel 18)
- LOC110613256 (putative cyclic nucleotide-gated ion channel 7)
- LOC110618960 (probable cyclic nucleotide-gated ion channel 16)
- LOC110610893 (cyclic nucleotide-gated ion channel 4)
- LOC110609243 (cyclic nucleotide-gated ion channel 2)

Cation channel (3):
LOC110609158, LOC110611436, LOC110619458

MapMan bin: Solute transport > channels > VIC superfamily
Identifier: 24.3.2
Parent bin: Solute transport > channels
Child terms with annotated genes: Solute transport > channels > VIC superfamily > voltage-gated calcium cation channel (TPC) (1); Solute transport > channels > VIC superfamily > voltage-gated potassium cation channel (AKT/SKOR/GORK) (12); Solute transport > channels > VIC superfamily > voltage-gated potassium cation channel (TPK/KCO) (9); Solute transport > channels > VIC superfamily > cyclic nucleotide-gated cation channel (CNGC) (23); Solute transport > channels > VIC superfamily > cation channel (DMI1) (3)
